L-histidine biosynthesis in Chlorobium phaeobacteroides DSM 266

Class: Amino-acid biosynthesis. Proteins placed by automatic annotation (unreviewed entries).

Sub-pathway: L-histidine from 5-phospho-alpha-D-ribose 1-diphosphate
Step 5 of 9: imidazole glycerol-phosphate synthase (EC 4.3.2.10); glutaminase (EC 3.5.1.2). Genes: hisH (Cpha266_0491, A1BDS1)
  5-[(5-phospho-1-deoxy-D-ribulos-1-ylimino)methylamino]-1-(5-phospho-beta-D-ribosyl)imidazole-4-carboxamide + L-glutamine = D-erythro-1-(imidazol-4-yl)glycerol 3-phosphate + 5-amino-1-(5-phospho-beta-D-ribosyl)imidazole-4-carboxamide + L-glutamate + H(+) [RHEA:24793]
  L-glutamine + H2O = L-glutamate + NH4(+) [RHEA:15889]
Step 8 of 9: histidinol-phosphatase (EC 3.1.3.15). Genes: Cpha266_1799 (A1BHD9)
  L-histidinol phosphate + H2O = L-histidinol + phosphate [RHEA:14465]
Step 9 of 9: histidinol dehydrogenase (EC 1.1.1.23). Genes: hisD (Cpha266_0801, A1BEM5)
  L-histidinol + 2 NAD(+) + H2O = L-histidine + 2 NADH + 3 H(+) [RHEA:20641]
